EMBL GEMs Mariniphaga anaerophila DSM 26910: genome-scale metabolic model of Mariniphaga anaerophila DSM 26910
Built automatically with CarveMe from the RefSeq genome (Machado et al. 2018, PMID 30192979).

The model has 1477 reactions, 1080 metabolites and 673 genes. Metabolites by compartment: cytosol 788, extracellular space 149, periplasm 143.
The model file names no subsystems; reactions are grouped by the subsystem or pathway that their identifiers have in BiGG, VMH, KEGG or MetaCyc, so a group may be only a fragment of its pathway.

Subsystems (reactions, genes):
- Exchange and demand reactions: 147, 0
- Cell Envelope Biosynthesis: 120, 37
- Cofactor and Prosthetic Group Biosynthesis: 110, 92
- Nucleotide Salvage Pathway: 90, 48
- Alternate Carbon Metabolism: 87, 85
- Transport, Inner Membrane: 71, 27
- Glycerophospholipid metabolism: 71, 11
- Transport: 69, 42
- Transport, Outer Membrane Porin: 60, 4
- Lipopolysaccharide Biosynthesis / Recycling: 54, 23
- Transport, extracellular: 39, 29
- Arginine and proline metabolism: 31, 20
- Murein Recycling: 30, 14
- Membrane Lipid Metabolism: 28, 10
- Inorganic Ion Transport and Metabolism: 24, 16
- Tyrosine, Tryptophan, and Phenylalanine Metabolism: 23, 19
- Purine and Pyrimidine Biosynthesis: 19, 23
- Methionine Metabolism: 16, 14
- Valine, leucine, and isoleucine metabolism: 15, 15
- Histidine metabolism: 15, 12
- Cysteine Metabolism: 14, 13
- Murein Biosynthesis: 13, 6
- Folate Metabolism: 13, 9
- Oxidative Phosphorylation: 13, 16
- Reactions with no subsystem: 13, 12
- Glycolysis / Gluconeogenesis: 13, 24
- Threonine and Lysine Metabolism: 12, 15
- Transport, Outer Membrane: 11, 6
- Pentose phosphate pathway: 11, 11
- Glycine and Serine Metabolism: 9, 11
- Membrane Metabolism: 9, 0
- 4 hydroxyphenylacetate catabolism: 8, 4
- Citric Acid Cycle: 8, 12
- Amino Acid Metabolism: 7, 5
- Alanine and Aspartate Metabolism: 7, 11
- Amino acids and related molecules: 7, 4
- Vitamins and Cofactor Biosynthesis: 6, 4
- Carbohydrates and related molecules: 6, 2
- Lysine metabolism: 6, 4
- Energy Metabolism: 6, 7
- Xylan Metabolism: 6, 2
- Glutamate metabolism: 6, 8
- NAD Metabolism: 6, 7
- Lipids: 5, 3
- Pyruvate metabolism: 5, 3
- TCA cycle: 5, 5
- Mannan Metabolism: 5, 3
- Lysine biosynthesis: 4, 3
- Pyrimidine metabolism: 4, 4
- Fatty acid synthesis: 4, 2
- Central Metabolism: 4, 8
- Anaplerotic Reactions: 4, 5
- Fatty Acid Degradation: 3, 3
- Riboflavin metabolism: 3, 3
- Nucleotides and nucleic acids: 3, 3
- Nucleotide Metabolism: 3, 3
- Nitrogen metabolism: 3, 2
- Purine metabolism: 3, 2
- Methylglyoxal Metabolism: 3, 4
- Starch metabolism: 3, 2
- Starch and sucrose metabolism: 3, 3
- Polyprenyl Metabolism: 3, 1
- Fatty acid activation: 3, 3
- Glycine, serine, alanine, and threonine metabolism: 3, 3
- Fructose and mannose metabolism: 3, 4
- Tyrosine metabolism: 2, 1
- Propanoate metabolism: 2, 4
- Nucleotides: 2, 3
- Sulfur metabolism: 2, 1
- Butanoate metabolism: 2, 1
- Fatty Acid Metabolism: 2, 0
- Folate biosynthesis: 2, 2
- Phosphate and sulfur: 2, 2
- Respiratory chain: 2, 3
- Glucan Metabolism: 2, 2
- Glyoxylate Metabolism: 2, 1
- Laminarine Metabolism: 2, 2
- Biomass and maintenance functions: 2, 4
- Gluconeogenesis: 2, 2
- Respiration: 2, 2
- Aromatic Compound degradation: 2, 1
- Ubiquinone and other terpenoid-quinone biosynthesis: 1, 1
- Aminosugars metabolism: 1, 0
- Pyruvate Met: 1, 1
- IMP Biosynthesis: 1, 1
- Stickland Reaction: 1, 1
- Glycerolipid metabolism: 1, 2
- Tryptophan metabolism: 1, 0
- Phenylalanine, tyrosine and tryptophan biosynthesis: 1, 2
- Cellulose Metabolism: 1, 1
- Alternate Carbon and Nitrogen source, Amines and Polyamines Metabolism: 1, 1
- Pyrimidine catabolism: 1, 1
- Iron uptake and metabolism: 1, 2
- Membrane bioenergetics: 1, 1
- Glycogen Metabolism: 1, 1
- Calvin cycle/Pentose phosphate pathway: 1, 0
- Glutathione metabolism: 1, 2
- Fatty acid elongation: 1, 2
- Channel-type facilitator: 1, 6
- Inositol phosphate metabolism: 1, 0
- Nicotinate and nicotinamide metabolism: 1, 1
- Other: 1, 0
- Nitrite metabolism: 1, 1
- Aromatic Acid Breakdown: 1, 1
- CoA Biosynthesis: 1, 0
- Redox Metabolism: 1, 1
- Vitamin B6 metabolism: 1, 1
- Pyridoxine Metabolism: 1, 1
- Raffinose Metabolism: 1, 1
- PEP-dependent transporter: 1, 0
- Secondary transporters: 1, 1
- Alanine, aspartate and glutamate metabolism: 1, 0
- SUCC transport: 1, 1
- SUC transport: 1, 0
- Lipopolysaccharide biosynthesis: 1, 1
- Cofactor and Prosthetic Group Metabolism: 1, 6
- Thiamine metabolism: 1, 1
- Aminosugar metabolism: 1, 1

Biomass reaction Biomass reaction: 0.000215957 10-Formyltetrahydrofolate + 0.497466 L-Alanine + 0.000215957 S-Adenosyl-L-methionine + 0.286451 L-Arginine + 0.233442 L-Asparagine + 0.233442 L-Aspartate + 52.4155 ATP + 0.00504062 Calcium + 0.00504062 Chloride + 0.000557809 Coenzyme A + 9.68419e-05 Co2+ + 0.129292 CTP + 0.000686609 Cu2+ + 0.0886878 L-Cysteine + 0.0253397 DATP + 0.0261638 DCTP + 0.0261638 DGTP + 0.0253397 DTTP + 0.000215957 Flavin adenine dinucleotide oxidized + 0.00650293 Fe2+ + 0.00756142 Fe3+ + 0.254849 L-Glutamine + 0.254849 L-Glutamate + 0.59329 Glycine + 0.208303 GTP + 47.0666 H2O + 0.0917461 L-Histidine + 0.281354 L-Isoleucine + 0.189029 Potassium + 0.436303 L-Leucine + 0.332324 L-Lysine + 0.148832 L-Methionine + 0.00840103 Magnesium + 0.000215957 5,10-Methylenetetrahydrofolate + 0.000669178 Mn2+ + 9.68419e-05 Menaquinol 8 + 0.00177318 Nicotinamide adenine dinucleotide + 0.000432883 Nicotinamide adenine dinucleotide phosphate + 0.179414 L-Phenylalanine + 0.214074 L-Proline + 0.000215957 Pyridoxal 5'-phosphate + 0.000215957 Riboflavin + 0.208977 L-Serine + 0.004201 Sulfate + 0.000215957 5,6,7,8-Tetrahydrofolate + 0.000215957 Thiamine diphosphate + 0.245675 L-Threonine + 0.0550478 L-Tryptophan + 0.133541 L-Tyrosine + 0.0968419 Undecaprenyl-diphospho-N-acetylmuramoyl-(N-acetylglucosamine)-L-ala-D-glu-meso-2,6-diaminopimeloyl-D-ala-D-ala + 0.139553 UTP + 0.409798 L-Valine + 0.000330231 Zinc => 52.2462 ADP + 52.2462 H+ + 52.242 Phosphate + 0.749462 Diphosphate